UDP-alpha-D-glucuronate biosynthesis in Halopseudomonas laoshanensis

Class: Nucleotide-sugar biosynthesis. Proteins placed by automatic annotation (unreviewed entries).

Sub-pathway: UDP-alpha-D-glucuronate from UDP-alpha-D-glucose
Step 1 of 1: UDP-glucose 6-dehydrogenase (EC 1.1.1.22). Genes: DT594_17685 (A0A7V7GN86), DT594_17130 (A0A7V7GNV0)
  UDP-alpha-D-glucose + 2 NAD(+) + H2O = UDP-alpha-D-glucuronate + 2 NADH + 3 H(+) [RHEA:23596]
